Valine, leucine, and isoleucine metabolism in Megasphaera massiliensis NP3
Subsystem of AGORA2 Megasphaera massiliensis NP3, a genome-scale metabolic model of Megasphaera massiliensis NP3, version 2.01. It holds 21 reactions and 17 genes.
Reactions are grouped by the subsystem they have in other AGORA2 strains.

1. (R)-2,3-Dihydroxy-3-methylpentanoate:NADP+ oxidoreductase (23DHMPO), EC 1.1.1.86
   (R)-2,3-Dihydroxy-3-methylpentanoate + NADP+ <=> (R)-3-Hydroxy-3-methyl-2-oxopentanoate + H+ + NADPH  (cytoplasm)
   Genes: TX77_RS12060
   MetaNetX MNXR83171

2. (S)-2-Aceto-2-hydroxybutanoate isomerase (2AHBUTI), EC 1.1.1.86, 5.4.99.3
   (S)-2-Aceto-2-hydroxybutanoate <=> (R)-3-Hydroxy-3-methyl-2-oxopentanoate  (cytoplasm)
   Genes: TX77_RS12060
   MetaNetX MNXR76597

3. acyl-CoA dehydrogenase (Isobutiryl-CoA) (ACOADH2), EC 1.3.8.1
   2 isobutyryl-CoA(4-) + O2 => 2 2-Methylprop-2-enoyl-CoA + 2 H2O  (cytoplasm)
   Genes: TX77_RS07800 or TX77_RS03510 or TX77_RS02800 or TX77_RS00440 or TX77_RS02370 or TX77_RS12460 or TX77_RS13340
   MetaNetX MNXR428

4. dihydroxy-acid dehydratase (2,3-dihydroxy-3-methylbutanoate) (DHAD1), EC 4.2.1.9
   (R)-2,3-Dihydroxy-3-methylbutanoate => 3-methyl-2-oxobutanoate + H2O  (cytoplasm)
   Genes: TX77_RS12075
   MetaNetX MNXR68691

5. 3-methyl-2-oxobutanoate synthase (3MOBS), EC 2.3.3.13, 4.1.3.12
   3-Carboxy-3-hydroxy-4-methylpentanoate + CoA + H+ <=> 3-methyl-2-oxobutanoate + Acetyl-CoA + H2O  (cytoplasm)
   Genes: TX77_RS04675
   MetaNetX MNXR3135

6. Dihydroxy-acid dehydratase (2,3-dihydroxy-3-methylpentanoate) (DHAD2), EC 4.2.1.9
   (R)-2,3-Dihydroxy-3-methylpentanoate => 3-methyl-2-oxopentanoate + H2O  (cytoplasm)
   Genes: TX77_RS12075
   MetaNetX MNXR79704

7. 2-oxoisovalerate dehydrogenase (acylating; 3-methyl-2-oxopentanoate) (OIVD3), EC 1.2.1.25
   3-methyl-2-oxopentanoate + CoA + NAD+ => 2-methylbutanoyl-CoA(4-) + CO2 + NADH  (cytoplasm)
   MetaNetX MNXR79602

8. (S)-2-methylbutanoyl-CoA:oxygen 2,3-oxidoreductase (ACOAD20), EC 1.3.8.1
   2 2-methylbutanoyl-CoA(4-) + O2 => 2 2-methylcrotonoyl-CoA(4-) + 2 H2O  (cytoplasm)
   Genes: TX77_RS03510 or TX77_RS07800 or TX77_RS13340 or TX77_RS12460 or TX77_RS02370 or TX77_RS02800 or TX77_RS00440
   MetaNetX MNXR79601

9. 3 hydroxyisobutyrate dehydrogenase (HIBD), EC 1.1.1.31
   3-hydroxy-2-methylpropanoate + NAD+ => 2-methyl-3-oxopropanoate + H+ + NADH  (cytoplasm)
   Genes: TX77_RS11960
   MetaNetX MNXR2960

10. 3-isopropylmalate dehydrogenase (EC 1.1.1.85) (IPMDr)
   3-Carboxy-2-hydroxy-4-methylpentanoate + NAD+ <=> 3-Carboxy-4-methyl-2-oxopentanoate + H+ + NADH  (cytoplasm)
   Genes: TX77_RS04690
   MetaNetX MNXR3132

11. 3-isopropylmalate dehydratase (IPPMIa), EC 4.2.1.33
   3-Carboxy-2-hydroxy-4-methylpentanoate <=> 2-Isopropylmaleate + H2O  (cytoplasm)
   Genes: TX77_RS04685 or TX77_RS04680 or (TX77_RS04680 and TX77_RS04685)
   MetaNetX MNXR3134

12. 2-isopropylmalate hydratase (IPPMIb), EC 4.2.1.33
   2-Isopropylmaleate + H2O <=> 3-Carboxy-3-hydroxy-4-methylpentanoate  (cytoplasm)
   Genes: TX77_RS04685 or TX77_RS04680 or (TX77_RS04685 and TX77_RS04680)
   MetaNetX MNXR3133

13. ketol-acid reductoisomerase (2,3-dihydroxy-3-methylbutanoate) (KARA1), EC 1.1.1.86
   (R)-2,3-Dihydroxy-3-methylbutanoate + NADP+ <=> (S)-2-Acetolactate + H+ + NADPH  (cytoplasm)
   Genes: TX77_RS12060
   MetaNetX MNXR69294

14. 2-Acetolactate pyruvate-lyase (carboxylating) (ACLS_b), EC 2.2.1.6
   (S)-2-Acetolactate + Thiamine diphosphate <=> Hydroxy ethyl Thiamin diphosphate + Pyruvate  (cytoplasm)
   Genes: TX77_RS12070 and unknown gene
   MetaNetX MNXR70454

15. (S)-2-Aceto-2-hydroxybutanoate pyruvate-lyase (carboxylating) (ACHBPL), EC 2.2.1.6
   2-Oxobutanoate + Hydroxy ethyl Thiamin diphosphate <=> (S)-2-Aceto-2-hydroxybutanoate + Thiamine diphosphate  (cytoplasm)
   Genes: unknown gene and TX77_RS12070
   MetaNetX MNXR79679

16. pyruvatethiamin diphosphate acetaldehydetransferase (ACLS_a), EC 2.2.1.6
   H+ + Pyruvate + Thiamine diphosphate => CO2 + Hydroxy ethyl Thiamin diphosphate  (cytoplasm)
   Genes: TX77_RS12070 and unknown gene
   MetaNetX MNXR73600

17. (S)-2-Acetolactate isomerase (ALACI), EC 5.4.99.3, 1.1.1.86
   (S)-2-Acetolactate <=> 2-Oxo-3-hydroxyisovalerate  (cytoplasm)
   Genes: TX77_RS12060
   MetaNetX MNXR74397

18. ketol-acid reductoisomerase (2,3-dihydroxy-3-methylbutanoate) (KARA3), EC 1.1.1.86
   (R)-2,3-Dihydroxy-3-methylbutanoate + NADP+ <=> 2-Oxo-3-hydroxyisovalerate + H+ + NADPH  (cytoplasm)
   Genes: TX77_RS12060
   MetaNetX MNXR74267

19. L-leucine:NAD+ oxidoreductase(deaminating) (LLEUDr), EC 1.4.1.9
   H2O + L-leucine + NAD+ <=> 4-methyl-2-oxopentanoate + H+ + NADH + Ammonium  (cytoplasm)
   MetaNetX MNXR93704

20. 2-oxoisovalerate dehydrogenase (acylating; 4-methyl-2-oxopentaoate) (OIVD1r), EC 1.2.1.25
   4-methyl-2-oxopentanoate + CoA + NAD+ <=> CO2 + Isovaleryl-CoA + NADH  (cytoplasm)
   MetaNetX MNXR3955

21. 2-Methylacetyl-CoA thiolase (MACCOAT), EC 2.3.1.16
   2-methylacetoacetyl-CoA(4-) + CoA => Acetyl-CoA + Propanoyl-CoA  (cytoplasm)
   Genes: TX77_RS08670 or TX77_RS08675
   MetaNetX MNXR342